Organism: Rothia mucilaginosa DY-18. Proteins placed by automatic annotation (unreviewed entries).

Sub-pathway: UDP-N-acetyl-alpha-D-glucosamine from N-acetyl-alpha-D-glucosamine 1-phosphate
Step 1 of 1: UDP-N-acetylglucosamine diphosphorylase (EC 2.7.7.23); glucosamine-1-phosphate N-acetyltransferase (EC 2.3.1.157). Genes: glmU (RMDY18_15940, D2NP58)
  N-acetyl-alpha-D-glucosamine 1-phosphate + UTP + H(+) = UDP-N-acetyl-alpha-D-glucosamine + diphosphate [RHEA:13509]
  alpha-D-glucosamine 1-phosphate + acetyl-CoA = N-acetyl-alpha-D-glucosamine 1-phosphate + CoA + H(+) [RHEA:13725]

Pathway: UDP-N-acetyl-alpha-D-glucosamine biosynthesis (nucleotide-sugar biosynthesis) in Rothia mucilaginosa DY-18.
